O-Antigen nucleotide sugar biosynthesis - Corynebacterium jeikeium
KEGG pathway cjk00541
Organism: Corynebacterium jeikeium (Prokaryotes > Bacteria > Actinomycetota > Corynebacterium)
Genes are placed on KEGG's reference pathway by orthology. The organism may not use every step.
Class: Metabolism > Glycan biosynthesis and metabolism

dTDP-L-Rha biosynthesis, Glc-1P => dTDP-L-Rha (module M00793, complete in this genome):
(1) D-Glucose 1-phosphate => dTDP-glucose. dTTP + D-Glucose 1-phosphate <=> Diphosphate + dTDP-glucose (R02328, EC 2.7.7.24). Catalysed by glucose-1-phosphate thymidylyltransferase: rmlA (jk1882).
(2) dTDP-glucose => dTDP-4-oxo-6-deoxy-D-glucose. dTDP-glucose <=> dTDP-4-oxo-6-deoxy-D-glucose + H2O (R06513, EC 4.2.1.46). Catalysed by dTDP-glucose 4,6-dehydratase: rmlB (jk1888).
(3) dTDP-4-oxo-6-deoxy-D-glucose <=> dTDP-4-dehydro-beta-L-rhamnose (R06514, EC 5.1.3.13). Catalysed by dTDP-4-dehydrorhamnose 3,5-epimerase: rmlC (jk1883).
(4) dTDP-4-dehydro-beta-L-rhamnose => dTDP-L-rhamnose. dTDP-L-rhamnose + NADP+ <=> dTDP-4-dehydro-beta-L-rhamnose + NADPH + H+ (R02777, EC 1.1.1.133). Catalysed by dTDP-4-dehydrorhamnose reductase: rmlD (jk1647).

Further reactions:
UDP-glucose => UDP-glucuronate. UDP-glucose + H2O + 2 NAD+ <=> UDP-glucuronate + 2 NADH + 2 H+ (R00286, EC 1.1.1.22). Catalysed by UDPglucose 6-dehydrogenase: udgA (jk0173).
D-Glucose 1-phosphate <=> UDP-glucose. UTP + D-Glucose 1-phosphate <=> Diphosphate + UDP-glucose (R00289, EC 2.7.7.9). Catalysed by UTP--glucose-1-phosphate uridylyltransferase: galU (jk1525).
N-Acetyl-alpha-D-glucosamine 1-phosphate => UDP-N-acetyl-alpha-D-glucosamine. UTP + N-Acetyl-alpha-D-glucosamine 1-phosphate <=> Diphosphate + UDP-N-acetyl-alpha-D-glucosamine (R00416, EC 2.7.7.23). Catalysed by bifunctional UDP-N-acetylglucosamine pyrophosphorylase / glucosamine-1-phosphate N-acetyltransferase: glmU (jk1492).

Other genes on the map:
galE (jk1098): galE [K01784; EC 5.1.3.2]
glf (jk0127): glf [K01854; EC 5.4.99.9]
manA (jk1640): mannose-6-phosphate isomerase [K01809; EC 5.3.1.8]
pmmA (jk1641): pmmA [K01840; EC 5.4.2.8]
pmmB (jk1675): pmmB [K01840; EC 5.4.2.8]

Modules complete in this genome:
dTDP-L-Rha biosynthesis, Glc-1P => dTDP-L-Rha (M00793)
